# C5-Branched dibasic acid metabolism - Salegentibacter mishustinae
KEGG pathway smis00660
Organism: Salegentibacter mishustinae (Prokaryotes > Bacteria > Bacteroidota > Salegentibacter)
Genes are placed on KEGG's reference pathway by orthology. The organism may not use every step.
Class: Metabolism > Carbohydrate metabolism

[Isoleucine biosynthesis, pyruvate => 2-oxobutanoate (module M00535, partly present)]
(1) Pyruvate => (R)-2-Methylmalate. Reaction R07399. No gene is listed for this step.
(2) (R)-2-Methylmalate <=> 2-Methylmaleate. (R)-2-Methylmalate <=> 2-Methylmaleate + H2O (R03896, EC 4.2.1.35). Catalysed by 3-isopropylmalate/(R)-2-methylmalate dehydratase large subunit: leuC (LDL76_16400); 3-isopropylmalate/(R)-2-methylmalate dehydratase small subunit: leuD (LDL76_16405).
(3) 2-Methylmaleate <=> D-erythro-3-Methylmalate. 2-Methylmaleate + H2O <=> D-erythro-3-Methylmalate (R03898, EC 4.2.1.35). Catalysed by 3-isopropylmalate/(R)-2-methylmalate dehydratase large subunit: leuC; 3-isopropylmalate/(R)-2-methylmalate dehydratase small subunit: leuD.
(4) D-erythro-3-Methylmalate <=> 2-Oxobutanoate. 2-Oxobutanoate + CO2 + NADH + H+ <=> D-erythro-3-Methylmalate + NAD+ (R00994, EC 1.1.1.85). Catalysed by 3-isopropylmalate dehydrogenase: leuB (LDL76_16410).

[Further reactions]
  Pyruvate => (S)-2-Acetolactate. (S)-2-Acetolactate + CO2 <=> 2 Pyruvate (R00226, EC 2.2.1.6). Catalysed by acetolactate synthase I/II/III large subunit: ilvB (LDL76_16475); acetolactate synthase I/III small subunit: ilvN (LDL76_16470).
  Itaconate <=> Itaconyl-CoA. ATP + Itaconate + CoA <=> ADP + Orthophosphate + Itaconyl-CoA (R02404, EC 6.2.1.5). Catalysed by succinyl-CoA synthetase alpha subunit: sucD (LDL76_14960); succinyl-CoA synthetase beta subunit: sucC (LDL76_17195).
